MapMan bin: Solute transport > channels > CorA family
Species: Solanum tuberosum
Database: MapMan bin assignment (PLAZA 5.0)
Identifier: 24.3.3
Parent bin: Solute transport > channels
Child terms with annotated genes: Solute transport > channels > CorA family > metal cation transporter (MRS/MGT) (7); Solute transport > channels > CorA family > metal cation transporter (CorA) (4)

Solute transport > channels > CorA family > metal cation transporter (MRS/MGT) (7):
- LOC102584523 (magnesium transporter MRS2-I-like)
- LOC102580163 (magnesium transporter MRS2-3)
- PGSC0003DMG400028316
- PGSC0003DMG401000463
- LOC102599491 (magnesium transporter MRS2-4)
- LOC102581897 (magnesium transporter MRS2-1)
- PGSC0003DMG401015074

Solute transport > channels > CorA family > metal cation transporter (CorA) (4):
- LOC102602859 (zinc transport protein ZntB-like)
- LOC102592202 (uncharacterized LOC102592202)
- LOC102599216 (uncharacterized LOC102599216)
- LOC102604234 (uncharacterized LOC102604234)
